Pyruvate oxidation in Pusillibacter faecalis MM59

Genome GCF_018408705.1 (Clostridia); 7 of 10 orthologous groups present.

- AcoB, Pyruvate/2-oxoglutarate/acetoin dehydrogenase complex, dehydrogenase (E1) component, beta subunit (COG0022; EC 1.2.4.1): KJS55_RS07545 (WP_187030180.1, 322 aa), KJS55_RS13765 (WP_187030639.1, 326 aa)
  N(6)-[(R)-lipoyl]-L-lysyl-[protein] + pyruvate + H(+) = N(6)-[(R)-S(8)-acetyldihydrolipoyl]-L-lysyl-[protein] + CO2
- AceF, Pyruvate/2-oxoglutarate dehydrogenase complex, dihydrolipoamide acyltransferase (E2) component (COG0508; EC 2.3.1.12): KJS55_RS07550 (WP_213543040.1, 495 aa), KJS55_RS13755 (WP_213543564.1, 568 aa), KJS55_RS13760 (WP_187030637.1, 413 aa)
  N(6)-[(R)-dihydrolipoyl]-L-lysyl-[protein] + acetyl-CoA = N(6)-[(R)-S(8)-acetyldihydrolipoyl]-L-lysyl-[protein] + CoA
- PorA, Pyruvate:ferredoxin oxidoreductase or related 2-oxoacid:ferredoxin oxidoreductase, alpha subunit (COG0674; EC 1.2.7.1): KJS55_RS01930 (WP_187031764.1, 352 aa), KJS55_RS07770 (WP_213543060.1, 396 aa), KJS55_RS08520 (WP_213543129.1, 1220 aa), KJS55_RS08755 (WP_187031482.1, 357 aa), KJS55_RS09040 (WP_213543182.1, 356 aa), KJS55_RS09470 (WP_213543236.1, 350 aa), KJS55_RS10620 (WP_187029654.1, 392 aa), KJS55_RS10670 (WP_213543315.1, 1175 aa), KJS55_RS13570 (WP_213543549.1, 390 aa), KJS55_RS13700 (WP_213543560.1, 1172 aa)
  2 oxidized [2Fe-2S]-[ferredoxin] + pyruvate + CoA = 2 reduced [2Fe-2S]-[ferredoxin] + acetyl-CoA + CO2 + H(+)
- PorB, Pyruvate:ferredoxin oxidoreductase or related 2-oxoacid:ferredoxin oxidoreductase, beta subunit (COG1013; EC 1.2.7.1): KJS55_RS01925 (WP_187031766.1, 244 aa), KJS55_RS07765 (WP_213543059.1, 299 aa), KJS55_RS08520 (WP_213543129.1, 1220 aa), KJS55_RS08750 (WP_187031480.1, 249 aa), KJS55_RS09035 (WP_213543181.1, 249 aa), KJS55_RS09475 (WP_187029811.1, 253 aa), KJS55_RS10625 (WP_187029656.1, 288 aa), KJS55_RS10670 (WP_213543315.1, 1175 aa), KJS55_RS13565 (WP_187030567.1, 297 aa), KJS55_RS13700 (WP_213543560.1, 1172 aa)
  2 oxidized [2Fe-2S]-[ferredoxin] + pyruvate + CoA = 2 reduced [2Fe-2S]-[ferredoxin] + acetyl-CoA + CO2 + H(+)
- PorG, Pyruvate:ferredoxin oxidoreductase or related 2-oxoacid:ferredoxin oxidoreductase, gamma subunit (COG1014; EC 1.2.7.1): KJS55_RS01920 (WP_187031767.1, 184 aa), KJS55_RS07780 (WP_213543062.1, 181 aa), KJS55_RS08520 (WP_213543129.1, 1220 aa), KJS55_RS08745 (WP_187031478.1, 177 aa), KJS55_RS09030 (WP_213543180.1, 175 aa), KJS55_RS09480 (WP_187029227.1, 177 aa), KJS55_RS10615 (WP_187029652.1, 294 aa), KJS55_RS10670 (WP_213543315.1, 1175 aa), KJS55_RS13580 (WP_187030573.1, 188 aa), KJS55_RS13700 (WP_213543560.1, 1172 aa)
  2 oxidized [2Fe-2S]-[ferredoxin] + pyruvate + CoA = 2 reduced [2Fe-2S]-[ferredoxin] + acetyl-CoA + CO2 + H(+)
- AcoA, TPP-dependent pyruvate or acetoin dehydrogenase subunit alpha (COG1071; EC 1.2.4.1): KJS55_RS07540 (WP_187030178.1, 320 aa), KJS55_RS13770 (WP_213543565.1, 329 aa)
  N(6)-[(R)-lipoyl]-L-lysyl-[protein] + pyruvate + H(+) = N(6)-[(R)-S(8)-acetyldihydrolipoyl]-L-lysyl-[protein] + CO2
- PorD, Pyruvate:ferredoxin oxidoreductase or related 2-oxoacid:ferredoxin oxidoreductase, delta subunit (COG1144; EC 1.2.7.1): KJS55_RS05185 (WP_187028090.1, 413 aa), KJS55_RS07775 (WP_213543061.1, 90 aa), KJS55_RS08520 (WP_213543129.1, 1220 aa), KJS55_RS10615 (WP_187029652.1, 294 aa), KJS55_RS13575 (WP_187030571.1, 99 aa), KJS55_RS14830 (WP_187028751.1, 404 aa)
  2 oxidized [2Fe-2S]-[ferredoxin] + pyruvate + CoA = 2 reduced [2Fe-2S]-[ferredoxin] + acetyl-CoA + CO2 + H(+)
Not found in this genome: PflD (COG1882), AceE (COG2609), PDC1 (COG3961)
